Galactose metabolism in Bradyrhizobium cytisi

Class: Carbohydrate metabolism. Proteins placed by automatic annotation (unreviewed entries).

Member: UDP-glucose 4-epimerase (EC 5.1.3.2). Genes: galE (FXB38_23000, A0A5S4WMQ8), galE (FXB38_05025, A0A5S4WZW2), galE (FXB38_13140, A0A5S4X4Z6)
  UDP-alpha-D-glucose = UDP-alpha-D-galactose [RHEA:22168]
